Organism: Streptomyces apricus. Proteins placed by automatic annotation (unreviewed entries).

Sub-pathway: UDP from UMP (UMPK route)
Step 1 of 1: UMP kinase (EC 2.7.4.22). Genes: pyrH (FGF04_34785, A0A5B0A0M0)
  UMP + ATP = UDP + ADP [RHEA:24400]

Sub-pathway: CTP from UDP
Step 2 of 2: CTP synthase (glutamine hydrolyzing) (EC 6.3.4.2). Genes: FGF04_08855 (A0A5B0BJ29)
  UTP + L-glutamine + ATP + H2O = CTP + L-glutamate + ADP + phosphate + 2 H(+) [RHEA:26426]
Step 2 of 2: CTP synthase (glutamine hydrolyzing) (EC 6.3.4.2). Genes: pyrG (FGF04_21225, A0A5B0ASC8)
  UTP + L-glutamine + ATP + H2O = CTP + L-glutamate + ADP + phosphate + 2 H(+) [RHEA:26426]
  L-glutamine + H2O = L-glutamate + NH4(+) [RHEA:15889]
  UTP + NH4(+) + ATP = CTP + ADP + phosphate + 2 H(+) [RHEA:16597]

Pathway: CTP biosynthesis via de novo pathway (pyrimidine metabolism) in Streptomyces apricus.
